A KEGG organism pathway
Organism: Dermatophagoides farinae (American house dust mite) (Eukaryotes > Animals > other Arthropods > Chelicerates)
The steps and any description are KEGG's general ones. This genome's genes are matched to them by orthology.
Only part of this genome's gene assignments is listed here.

[Reactions]
  Malonyl-[acp] methyl ester => 3-Ketoglutaryl-[acp] methyl ester. Malonyl-[acp] methyl ester + Malonyl-[acyl-carrier protein] <=> 3-Ketoglutaryl-[acp] methyl ester + CO2 + Acyl-carrier protein (R10115, EC 2.3.1.179). Catalysed by 3-oxoacyl-[acyl-carrier-protein] synthase II: 124496953.
  Glutaryl-[acp] methyl ester => 3-Ketopimeloyl-[acp] methyl ester. Glutaryl-[acp] methyl ester + Malonyl-[acyl-carrier protein] <=> 3-Ketopimeloyl-[acp] methyl ester + CO2 + Acyl-carrier protein (R10119, EC 2.3.1.179). Catalysed by 3-oxoacyl-[acyl-carrier-protein] synthase II: 124496953.
  Biotin => Biotinyl-5'-AMP. ATP + Biotin <=> Diphosphate + Biotinyl-5'-AMP (R01074, EC 6.3.4.10, 6.3.4.11, 6.3.4.15, 6.3.4.9). Catalysed by biotin---protein ligase: Hcs (124496674).
  Biotinyl-5'-AMP => Holo-[carboxylase]. Biotinyl-5'-AMP + Apo-[carboxylase] <=> AMP + Holo-[carboxylase] (R05145, EC 6.3.4.10, 6.3.4.11, 6.3.4.15, 6.3.4.9). Catalysed by biotin---protein ligase: Hcs.

This pathway is Biotin metabolism - Dermatophagoides farinae (American house dust mite).
KEGG pathway dfr00780
Class: Metabolism > Metabolism of cofactors and vitamins
